A KEGG organism pathway
Organism: Alkalicella caledoniensis (Prokaryotes > Bacteria > Clostridia > Alkalicella)
Genes are placed on KEGG's reference pathway by orthology. The organism may not use every step.

## Reaction sequence 1 (genes listed for only part of it)
1) Phosphoenolpyruvate + D-Erythrose 4-phosphate => 2-Dehydro-3-deoxy-D-arabino-heptonate 7-phosphate. Phosphoenolpyruvate + D-Erythrose 4-phosphate + H2O <=> 2-Dehydro-3-deoxy-D-arabino-heptonate 7-phosphate + Orthophosphate (R01826, EC 2.5.1.54). Catalysed by 3-deoxy-7-phosphoheptulonate synthase: aroF (HYG86_01530).
2) 2-Dehydro-3-deoxy-D-arabino-heptonate 7-phosphate => 3-Dehydroquinate. 2-Dehydro-3-deoxy-D-arabino-heptonate 7-phosphate <=> 3-Dehydroquinate + Orthophosphate (R03083, EC 4.2.3.4). Catalysed by 3-dehydroquinate synthase: HYG86_16900.
3) 3-Dehydroquinate <=> 3-Dehydroshikimate. 3-Dehydroquinate <=> 3-Dehydroshikimate + H2O (R03084, EC 4.2.1.10). Catalysed by 3-dehydroquinate dehydratase II: aroQ (HYG86_15860).
4) 3-Dehydroshikimate <=> Shikimate. Reaction R02413. No gene is listed for this step.
5) Shikimate => Shikimate 3-phosphate. ATP + Shikimate <=> ADP + Shikimate 3-phosphate (R02412, EC 2.7.1.71). Catalysed by shikimate kinase: HYG86_15655.
6) Shikimate 3-phosphate <=> 5-O-(1-Carboxyvinyl)-3-phosphoshikimate. Phosphoenolpyruvate + Shikimate 3-phosphate <=> Orthophosphate + 5-O-(1-Carboxyvinyl)-3-phosphoshikimate (R03460, EC 2.5.1.19). Catalysed by 3-phosphoshikimate 1-carboxyvinyltransferase: aroA (HYG86_16905).
7) 5-O-(1-Carboxyvinyl)-3-phosphoshikimate => Chorismate. 5-O-(1-Carboxyvinyl)-3-phosphoshikimate <=> Chorismate + Orthophosphate (R01714, EC 4.2.3.5). Catalysed by chorismate synthase: aroC (HYG86_16895).

## Further reactions
  Chorismate <=> Prephenate (R01715, EC 5.4.99.5). Catalysed by chorismate mutase: aroH (HYG86_01535).

The pathway described above: Phenylalanine, tyrosine and tryptophan biosynthesis - Alkalicella caledoniensis
KEGG pathway acae00400
Class: Metabolism > Amino acid metabolism
